# Protein modification > S-glutathionylation > glutaredoxin

Organism: Chlamydomonas reinhardtii
Source: MapMan bin assignment (PLAZA 5.0)

Genes assigned to this bin (3):
- CHLRE_12g513750v5 (uncharacterized protein)
- CHLRE_12g550400v5 (uncharacterized protein)
- CHLRE_13g584200v5 (uncharacterized protein)

Identifier: 18.8.1
Parent bin: Protein modification > S-glutathionylation
